LPS core biosynthesis in Paraburkholderia dinghuensis

Class: Bacterial outer membrane biogenesis. Proteins placed by automatic annotation (unreviewed entries).

Member: lipid IVA 3-deoxy-D-manno-octulosonic acid transferase (EC 2.4.99.12). Genes: D1Y85_05085 (A0A3N6NH86)
  lipid IVA (E. coli) + CMP-3-deoxy-beta-D-manno-octulosonate = alpha-Kdo-(2->6)-lipid IVA (E. coli) + CMP + H(+) [RHEA:28066]
